A KEGG organism pathway
Organism: Prevotella scopos (Prokaryotes > Bacteria > Bacteroidota > Prevotella)
Genes are placed on KEGG's reference pathway by orthology. The organism may not use every step.
Only part of this genome's gene assignments is listed here.

[Reactions]
- beta-Alanine => Pantothenate. ATP + (R)-Pantoate + beta-Alanine <=> AMP + Diphosphate + Pantothenate (R02473, EC 6.3.2.1). Catalysed by pantoate--beta-alanine ligase: J4856_01875.
- L-Aspartate => beta-Alanine. L-Aspartate <=> beta-Alanine + CO2 (R00489, EC 4.1.1.11). Catalysed by aspartate 1-decarboxylase: J4856_01880.

This pathway is beta-Alanine metabolism - Prevotella scopos.
KEGG pathway pscj00410
Class: Metabolism > Metabolism of other amino acids
